# C.cajan_42237 targets (part 2 of 2)

Organism: Cajanus cajan
Source: PlantRegMap
Method: promoter motif matches that lie in conserved elements or pass the FunTFBS conservation filter

Targets with a motif in a conserved element, continued:
C.cajan_13732, C.cajan_13760, C.cajan_13788, C.cajan_13791, C.cajan_13798, C.cajan_13799, C.cajan_13807, C.cajan_13811, C.cajan_13818, C.cajan_13831, C.cajan_13855, C.cajan_13864, C.cajan_13914, C.cajan_13940, C.cajan_13947, C.cajan_13952, C.cajan_13996, C.cajan_14031, C.cajan_14065, C.cajan_14154, C.cajan_14214, C.cajan_14233, C.cajan_14257, C.cajan_14267, C.cajan_14286,
C.cajan_14375, C.cajan_14405, C.cajan_14452, C.cajan_14460, C.cajan_14465, C.cajan_14659, C.cajan_14668, C.cajan_14715, C.cajan_14723, C.cajan_14732, C.cajan_14777, C.cajan_14813, C.cajan_14869, C.cajan_14898, C.cajan_14932, C.cajan_14934, C.cajan_15034, C.cajan_15130, C.cajan_15136, C.cajan_15152, C.cajan_15175, C.cajan_15180, C.cajan_15181, C.cajan_15241, C.cajan_15281,
C.cajan_15311, C.cajan_15350, C.cajan_15420, C.cajan_15429, C.cajan_15431, C.cajan_15434, C.cajan_15457, C.cajan_15500, C.cajan_15501, C.cajan_15550, C.cajan_15564, C.cajan_15566, C.cajan_15567, C.cajan_15575, C.cajan_15583, C.cajan_15621, C.cajan_15651, C.cajan_15678, C.cajan_15693, C.cajan_15697, C.cajan_15706, C.cajan_15764, C.cajan_15861, C.cajan_15873, C.cajan_15892,
C.cajan_15921, C.cajan_15927, C.cajan_15929, C.cajan_15932, C.cajan_15946, C.cajan_15954, C.cajan_15956, C.cajan_15977, C.cajan_15980, C.cajan_15998, C.cajan_16049, C.cajan_16084, C.cajan_16086, C.cajan_16127, C.cajan_16143, C.cajan_16244, C.cajan_16255, C.cajan_16278, C.cajan_16301, C.cajan_16383, C.cajan_16394, C.cajan_16396, C.cajan_16402, C.cajan_16467, C.cajan_16515,
C.cajan_16548, C.cajan_16566, C.cajan_16568, C.cajan_16598, C.cajan_16635, C.cajan_16640, C.cajan_16647, C.cajan_16702, C.cajan_16709, C.cajan_16719, C.cajan_16740, C.cajan_16822, C.cajan_16833, C.cajan_16840, C.cajan_16911, C.cajan_16977, C.cajan_17001, C.cajan_17017, C.cajan_17041, C.cajan_17068, C.cajan_17074, C.cajan_17148, C.cajan_17192, C.cajan_17193, C.cajan_17204,
C.cajan_17206, C.cajan_17215, C.cajan_17229, C.cajan_17238, C.cajan_17239, C.cajan_17262, C.cajan_17275, C.cajan_17278, C.cajan_17290, C.cajan_17425, C.cajan_17582, C.cajan_17584, C.cajan_17608, C.cajan_17655, C.cajan_17657, C.cajan_17672, C.cajan_17741, C.cajan_17768, C.cajan_17780, C.cajan_17808, C.cajan_17890, C.cajan_17894, C.cajan_17917, C.cajan_17939, C.cajan_17992,
C.cajan_18008, C.cajan_18031, C.cajan_18140, C.cajan_18153, C.cajan_18183, C.cajan_18189, C.cajan_18193, C.cajan_18202, C.cajan_18236, C.cajan_18306, C.cajan_18335, C.cajan_18429, C.cajan_18452, C.cajan_18461, C.cajan_18475, C.cajan_18522, C.cajan_18524, C.cajan_18574, C.cajan_18575, C.cajan_18580, C.cajan_18602, C.cajan_18625, C.cajan_18638, C.cajan_18643, C.cajan_18649,
C.cajan_18667, C.cajan_18686, C.cajan_18707, C.cajan_18754, C.cajan_18758, C.cajan_18824, C.cajan_18847, C.cajan_18851, C.cajan_18905, C.cajan_18906, C.cajan_18913, C.cajan_18920, C.cajan_18928, C.cajan_18945, C.cajan_18984, C.cajan_18990, C.cajan_18993, C.cajan_18998, C.cajan_18999, C.cajan_19005, C.cajan_19006, C.cajan_19047, C.cajan_19063, C.cajan_19070, C.cajan_19073,
C.cajan_19085, C.cajan_19117, C.cajan_19144, C.cajan_19148, C.cajan_19275, C.cajan_19284, C.cajan_19288, C.cajan_19311, C.cajan_19317, C.cajan_19323, C.cajan_19343, C.cajan_19368, C.cajan_19369, C.cajan_19372, C.cajan_19387, C.cajan_19388, C.cajan_19401, C.cajan_19414, C.cajan_19416, C.cajan_19430, C.cajan_19434, C.cajan_19451, C.cajan_19478, C.cajan_19480, C.cajan_19485,
C.cajan_19497, C.cajan_19510, C.cajan_19515, C.cajan_19559, C.cajan_19562, C.cajan_19574, C.cajan_19575, C.cajan_19605, C.cajan_19625, C.cajan_19684, C.cajan_19699, C.cajan_19720, C.cajan_19729, C.cajan_19743, C.cajan_19761, C.cajan_19762, C.cajan_19789, C.cajan_19790, C.cajan_19797, C.cajan_19837, C.cajan_19848, C.cajan_19849, C.cajan_19859, C.cajan_19874, C.cajan_19883,
C.cajan_19892, C.cajan_19909, C.cajan_19910, C.cajan_19918, C.cajan_19968, C.cajan_19980, C.cajan_19989, C.cajan_19990, C.cajan_20004, C.cajan_20005, C.cajan_20071, C.cajan_20103, C.cajan_20104, C.cajan_20133, C.cajan_20144, C.cajan_20168, C.cajan_20293, C.cajan_20342, C.cajan_20353, C.cajan_20356, C.cajan_20453, C.cajan_20465, C.cajan_20487, C.cajan_20491, C.cajan_20513,
C.cajan_20524, C.cajan_20562, C.cajan_20566, C.cajan_20570, C.cajan_20578, C.cajan_20601, C.cajan_20606, C.cajan_20613, C.cajan_20652, C.cajan_20654, C.cajan_20664, C.cajan_20690, C.cajan_20691, C.cajan_20739, C.cajan_20748, C.cajan_20760, C.cajan_20761, C.cajan_20776, C.cajan_20789, C.cajan_20791, C.cajan_20821, C.cajan_20823, C.cajan_20825, C.cajan_20837, C.cajan_20847,
C.cajan_20869, C.cajan_20878, C.cajan_20919, C.cajan_20931, C.cajan_20951, C.cajan_20954, C.cajan_20966, C.cajan_21002, C.cajan_21007, C.cajan_21010, C.cajan_21012, C.cajan_21016, C.cajan_21024, C.cajan_21033, C.cajan_21036, C.cajan_21043, C.cajan_21068, C.cajan_21108, C.cajan_21121, C.cajan_21156, C.cajan_21158, C.cajan_21164, C.cajan_21189, C.cajan_21202, C.cajan_21223,
C.cajan_21227, C.cajan_21230, C.cajan_21232, C.cajan_21235, C.cajan_21261, C.cajan_21275, C.cajan_21279, C.cajan_21311, C.cajan_21316, C.cajan_21323, C.cajan_21342, C.cajan_21355, C.cajan_21360, C.cajan_21424, C.cajan_21439, C.cajan_21454, C.cajan_21456, C.cajan_21470, C.cajan_21472, C.cajan_21525, C.cajan_21528, C.cajan_21532, C.cajan_21540, C.cajan_21547, C.cajan_21553,
C.cajan_21567, C.cajan_21569, C.cajan_21571, C.cajan_21590, C.cajan_21594, C.cajan_21623, C.cajan_21642, C.cajan_21643, C.cajan_21656, C.cajan_21665, C.cajan_21685, C.cajan_21701, C.cajan_21704, C.cajan_21707, C.cajan_21724, C.cajan_21744, C.cajan_21756, C.cajan_21761, C.cajan_21767, C.cajan_21776, C.cajan_21790, C.cajan_21797, C.cajan_21824, C.cajan_21847, C.cajan_21858,
C.cajan_21860, C.cajan_21922, C.cajan_21928, C.cajan_21943, C.cajan_21977, C.cajan_22006, C.cajan_22028, C.cajan_22133, C.cajan_22143, C.cajan_22146, C.cajan_22148, C.cajan_22170, C.cajan_22264, C.cajan_22305, C.cajan_22308, C.cajan_22402, C.cajan_22404, C.cajan_22409, C.cajan_22412, C.cajan_22421, C.cajan_22477, C.cajan_22484, C.cajan_22488, C.cajan_22493, C.cajan_22497,
C.cajan_22510, C.cajan_22517, C.cajan_22532, C.cajan_22545, C.cajan_22548, C.cajan_22554, C.cajan_22557, C.cajan_22589, C.cajan_22656, C.cajan_22667, C.cajan_22689, C.cajan_22701, C.cajan_22737, C.cajan_22784, C.cajan_22788, C.cajan_22791, C.cajan_22817, C.cajan_22833, C.cajan_22834, C.cajan_22842, C.cajan_22915, C.cajan_22938, C.cajan_22965, C.cajan_22976, C.cajan_22980,
C.cajan_22986, C.cajan_23039, C.cajan_23059, C.cajan_23087, C.cajan_23100, C.cajan_23104, C.cajan_23110, C.cajan_23112, C.cajan_23126, C.cajan_23139, C.cajan_23144, C.cajan_23145, C.cajan_23146, C.cajan_23154, C.cajan_23155, C.cajan_23174, C.cajan_23179, C.cajan_23231, C.cajan_23245, C.cajan_23256, C.cajan_23266, C.cajan_23276, C.cajan_23282, C.cajan_23296, C.cajan_23307,
C.cajan_23322, C.cajan_23373, C.cajan_23397, C.cajan_23419, C.cajan_23420, C.cajan_23427, C.cajan_23437, C.cajan_23440, C.cajan_23441, C.cajan_23442, C.cajan_23447, C.cajan_23449, C.cajan_23464, C.cajan_23486, C.cajan_23513, C.cajan_23543, C.cajan_23587, C.cajan_23591, C.cajan_23636, C.cajan_23658, C.cajan_23661, C.cajan_23763, C.cajan_23766, C.cajan_23784, C.cajan_23857,
C.cajan_23876, C.cajan_23877, C.cajan_23885, C.cajan_23919, C.cajan_23930, C.cajan_23938, C.cajan_23940, C.cajan_23972, C.cajan_24010, C.cajan_24012, C.cajan_24021, C.cajan_24025, C.cajan_24062, C.cajan_24082, C.cajan_24087, C.cajan_24112, C.cajan_24134, C.cajan_24212, C.cajan_24293, C.cajan_24313, C.cajan_24391, C.cajan_24431, C.cajan_24475, C.cajan_24525, C.cajan_24531,
C.cajan_24539, C.cajan_24550, C.cajan_24551, C.cajan_24622, C.cajan_24640, C.cajan_24652, C.cajan_24666, C.cajan_24689, C.cajan_24718, C.cajan_24735, C.cajan_24769, C.cajan_24787, C.cajan_24794, C.cajan_24815, C.cajan_24838, C.cajan_24880, C.cajan_24983, C.cajan_24989, C.cajan_25017, C.cajan_25021, C.cajan_25063, C.cajan_25089, C.cajan_25099, C.cajan_25132, C.cajan_25146,
C.cajan_25148, C.cajan_25210, C.cajan_25211, C.cajan_25242, C.cajan_25276, C.cajan_25347, C.cajan_25359, C.cajan_25404, C.cajan_25426, C.cajan_25473, C.cajan_25488, C.cajan_25497, C.cajan_25520, C.cajan_25525, C.cajan_25527, C.cajan_25560, C.cajan_25564, C.cajan_25588, C.cajan_25592, C.cajan_25604, C.cajan_25608, C.cajan_25609, C.cajan_25622, C.cajan_25631, C.cajan_25634,
C.cajan_25639, C.cajan_25651, C.cajan_25697, C.cajan_25704, C.cajan_25712, C.cajan_25758, C.cajan_25760, C.cajan_25764, C.cajan_25793, C.cajan_25794, C.cajan_25827, C.cajan_25837, C.cajan_25839, C.cajan_25851, C.cajan_25866, C.cajan_25871, C.cajan_25902, C.cajan_25958, C.cajan_25963, C.cajan_26016, C.cajan_26019, C.cajan_26034, C.cajan_26046, C.cajan_26096, C.cajan_26120,
C.cajan_26134, C.cajan_26140, C.cajan_26145, C.cajan_26163, C.cajan_26165, C.cajan_26186, C.cajan_26191, C.cajan_26216, C.cajan_26241, C.cajan_26252, C.cajan_26265, C.cajan_26278, C.cajan_26280, C.cajan_26285, C.cajan_26288, C.cajan_26320, C.cajan_26347, C.cajan_26381, C.cajan_26463, C.cajan_26556, C.cajan_26561, C.cajan_26591, C.cajan_26632, C.cajan_26672, C.cajan_26753,
C.cajan_26773, C.cajan_26779, C.cajan_26804, C.cajan_26823, C.cajan_26842, C.cajan_26924, C.cajan_26925, C.cajan_26927, C.cajan_26939, C.cajan_26959, C.cajan_26971, C.cajan_26972, C.cajan_26986, C.cajan_27057, C.cajan_27085, C.cajan_27111, C.cajan_27116, C.cajan_27122, C.cajan_27148, C.cajan_27151, C.cajan_27172, C.cajan_27178, C.cajan_27179, C.cajan_27190, C.cajan_27198,
C.cajan_27224, C.cajan_27255, C.cajan_27260, C.cajan_27262, C.cajan_27263, C.cajan_27266, C.cajan_27329, C.cajan_27448, C.cajan_27470, C.cajan_27492, C.cajan_27520, C.cajan_27526, C.cajan_27584, C.cajan_27585, C.cajan_27605, C.cajan_27632, C.cajan_27641, C.cajan_27675, C.cajan_27686, C.cajan_27694, C.cajan_27700, C.cajan_27719, C.cajan_27767, C.cajan_27790, C.cajan_27791,
C.cajan_27795, C.cajan_27829, C.cajan_27836, C.cajan_27875, C.cajan_27898, C.cajan_27911, C.cajan_27913, C.cajan_27914, C.cajan_27922, C.cajan_27937, C.cajan_27967, C.cajan_27988, C.cajan_27993, C.cajan_27995, C.cajan_28025, C.cajan_28031, C.cajan_28038, C.cajan_28057, C.cajan_28069, C.cajan_28073, C.cajan_28082, C.cajan_28085, C.cajan_28086, C.cajan_28125, C.cajan_28146,
C.cajan_28154, C.cajan_28159, C.cajan_28196, C.cajan_28279, C.cajan_28286, C.cajan_28305, C.cajan_28336, C.cajan_28420, C.cajan_28450, C.cajan_28474, C.cajan_28489, C.cajan_28598, C.cajan_28614, C.cajan_28635, C.cajan_28641, C.cajan_28731, C.cajan_28779, C.cajan_28780, C.cajan_28790, C.cajan_28799, C.cajan_28807, C.cajan_28809, C.cajan_28838, C.cajan_28843, C.cajan_28845,
C.cajan_28871, C.cajan_28918, C.cajan_28926, C.cajan_29012, C.cajan_29016, C.cajan_29037, C.cajan_29079, C.cajan_29100, C.cajan_29110, C.cajan_29123, C.cajan_29125, C.cajan_29146, C.cajan_29150, C.cajan_29154, C.cajan_29175, C.cajan_29180, C.cajan_29198, C.cajan_29201, C.cajan_29204, C.cajan_29208, C.cajan_29256, C.cajan_29270, C.cajan_29356, C.cajan_29362, C.cajan_29414,
C.cajan_29417, C.cajan_29450, C.cajan_29453, C.cajan_29496, C.cajan_29506, C.cajan_29525, C.cajan_29542, C.cajan_29543, C.cajan_29547, C.cajan_29557, C.cajan_29559, C.cajan_29561, C.cajan_29579, C.cajan_29738, C.cajan_29754, C.cajan_29772, C.cajan_29776, C.cajan_29784, C.cajan_29789, C.cajan_29794, C.cajan_29795, C.cajan_29809, C.cajan_29856, C.cajan_29862, C.cajan_29864,
C.cajan_29901, C.cajan_29902, C.cajan_29906, C.cajan_29912, C.cajan_29948, C.cajan_29973, C.cajan_30005, C.cajan_30008, C.cajan_30070, C.cajan_30133, C.cajan_30145, C.cajan_30157, C.cajan_30160, C.cajan_30163, C.cajan_30174, C.cajan_30187, C.cajan_30203, C.cajan_30261, C.cajan_30267, C.cajan_30300, C.cajan_30370, C.cajan_30415, C.cajan_30418, C.cajan_30420, C.cajan_30484,
C.cajan_30606, C.cajan_30614, C.cajan_30632, C.cajan_30639, C.cajan_30644, C.cajan_30661, C.cajan_30673, C.cajan_30683, C.cajan_30701, C.cajan_30706, C.cajan_30717, C.cajan_30778, C.cajan_30785, C.cajan_30812, C.cajan_30818, C.cajan_30927, C.cajan_31004, C.cajan_31041, C.cajan_31046, C.cajan_31049, C.cajan_31052, C.cajan_31075, C.cajan_31078, C.cajan_31099, C.cajan_31137,
C.cajan_31201, C.cajan_31214, C.cajan_31228, C.cajan_31247, C.cajan_31252, C.cajan_31287, C.cajan_31305, C.cajan_31366, C.cajan_31404, C.cajan_31496, C.cajan_31603, C.cajan_31614, C.cajan_31616, C.cajan_31685, C.cajan_31706, C.cajan_31740, C.cajan_31781, C.cajan_31815, C.cajan_31828, C.cajan_31832, C.cajan_31878, C.cajan_31886, C.cajan_31900, C.cajan_31909, C.cajan_31915,
C.cajan_31955, C.cajan_31990, C.cajan_32034, C.cajan_32089, C.cajan_32097, C.cajan_32123, C.cajan_32130, C.cajan_32145, C.cajan_32168, C.cajan_32170, C.cajan_32173, C.cajan_32197, C.cajan_32206, C.cajan_32264, C.cajan_32270, C.cajan_32272, C.cajan_32299, C.cajan_32302, C.cajan_32307, C.cajan_32357, C.cajan_32358, C.cajan_32371, C.cajan_32387, C.cajan_32479, C.cajan_32501,
C.cajan_32511, C.cajan_32518, C.cajan_32536, C.cajan_32656, C.cajan_32687, C.cajan_32745, C.cajan_32771, C.cajan_32774, C.cajan_32802, C.cajan_32840, C.cajan_32869, C.cajan_32876, C.cajan_32900, C.cajan_32902, C.cajan_32942, C.cajan_32956, C.cajan_32963, C.cajan_32966, C.cajan_32987, C.cajan_33037, C.cajan_33045, C.cajan_33051, C.cajan_33074, C.cajan_33114, C.cajan_33127,
C.cajan_33170, C.cajan_33245, C.cajan_33252, C.cajan_33260, C.cajan_33325, C.cajan_33339, C.cajan_33352, C.cajan_33392, C.cajan_33408, C.cajan_33424, C.cajan_33491, C.cajan_33539, C.cajan_33540, C.cajan_33546, C.cajan_33547, C.cajan_33578, C.cajan_33582, C.cajan_33600, C.cajan_33626, C.cajan_33633, C.cajan_33677, C.cajan_33753, C.cajan_33788, C.cajan_33868, C.cajan_33933,
C.cajan_33941, C.cajan_33985, C.cajan_34002, C.cajan_34007, C.cajan_34008, C.cajan_34019, C.cajan_34023, C.cajan_34032, C.cajan_34044, C.cajan_34047, C.cajan_34051, C.cajan_34056, C.cajan_34060, C.cajan_34064, C.cajan_34068, C.cajan_34070, C.cajan_34073, C.cajan_34080, C.cajan_34102, C.cajan_34129, C.cajan_34146, C.cajan_34153, C.cajan_34184, C.cajan_34194, C.cajan_34195,
C.cajan_34199, C.cajan_34208, C.cajan_34215, C.cajan_34284, C.cajan_34344, C.cajan_34346, C.cajan_34347, C.cajan_34383, C.cajan_34402, C.cajan_34412, C.cajan_34421, C.cajan_34522, C.cajan_34531, C.cajan_34554, C.cajan_34564, C.cajan_34582, C.cajan_34659, C.cajan_34666, C.cajan_34695, C.cajan_34696, C.cajan_34704, C.cajan_34849, C.cajan_34904, C.cajan_34911, C.cajan_34918,
C.cajan_34919, C.cajan_34937, C.cajan_34954, C.cajan_35046, C.cajan_35064, C.cajan_35106, C.cajan_35108, C.cajan_35112, C.cajan_35130, C.cajan_35193, C.cajan_35201, C.cajan_35231, C.cajan_35240, C.cajan_35274, C.cajan_35356, C.cajan_35407, C.cajan_35439, C.cajan_35459, C.cajan_35460, C.cajan_35491, C.cajan_35520, C.cajan_35547, C.cajan_35548, C.cajan_35550, C.cajan_35621,
C.cajan_35622, C.cajan_35660, C.cajan_35667, C.cajan_35697, C.cajan_35706, C.cajan_35720, C.cajan_35724, C.cajan_35740, C.cajan_35775, C.cajan_35778, C.cajan_35847, C.cajan_35880, C.cajan_35881, C.cajan_35972, C.cajan_35997, C.cajan_36025, C.cajan_36039, C.cajan_36041, C.cajan_36043, C.cajan_36052, C.cajan_36098, C.cajan_36107, C.cajan_36111, C.cajan_36131, C.cajan_36182,
C.cajan_36191, C.cajan_36226, C.cajan_36259, C.cajan_36319, C.cajan_36351, C.cajan_36375, C.cajan_36380, C.cajan_36386, C.cajan_36409, C.cajan_36434, C.cajan_36473, C.cajan_36474, C.cajan_36494, C.cajan_36560, C.cajan_36575, C.cajan_36593, C.cajan_36596, C.cajan_36626, C.cajan_36628, C.cajan_36646, C.cajan_36649, C.cajan_36650, C.cajan_36656, C.cajan_36756, C.cajan_36759,
C.cajan_36799, C.cajan_36831, C.cajan_36842, C.cajan_36902, C.cajan_36955, C.cajan_37007, C.cajan_37015, C.cajan_37103, C.cajan_37132, C.cajan_37170, C.cajan_37172, C.cajan_37173, C.cajan_37180, C.cajan_37258, C.cajan_37294, C.cajan_37308, C.cajan_37316, C.cajan_37347, C.cajan_37357, C.cajan_37362, C.cajan_37387, C.cajan_37466, C.cajan_37470, C.cajan_37489, C.cajan_37496,
C.cajan_37519, C.cajan_37536, C.cajan_37575, C.cajan_37703, C.cajan_37709, C.cajan_37712, C.cajan_37717, C.cajan_37747, C.cajan_37776, C.cajan_37843, C.cajan_37847, C.cajan_37854, C.cajan_37870, C.cajan_37909, C.cajan_37965, C.cajan_37971, C.cajan_38027, C.cajan_38029, C.cajan_38030, C.cajan_38043, C.cajan_38063, C.cajan_38078, C.cajan_38079, C.cajan_38186, C.cajan_38188,
C.cajan_38207, C.cajan_38211, C.cajan_38213, C.cajan_38235, C.cajan_38317, C.cajan_38321, C.cajan_38349, C.cajan_38376, C.cajan_38403, C.cajan_38470, C.cajan_38534, C.cajan_38539, C.cajan_38595, C.cajan_38604, C.cajan_38693, C.cajan_38698, C.cajan_38702, C.cajan_38725, C.cajan_38726, C.cajan_38775, C.cajan_38846, C.cajan_38862, C.cajan_38865, C.cajan_38932, C.cajan_38969,
C.cajan_38998, C.cajan_39002, C.cajan_39008, C.cajan_39018, C.cajan_39023, C.cajan_39047, C.cajan_39049, C.cajan_39138, C.cajan_39149, C.cajan_39150, C.cajan_39156, C.cajan_39157, C.cajan_39165, C.cajan_39186, C.cajan_39194, C.cajan_39337, C.cajan_39338, C.cajan_39349, C.cajan_39372, C.cajan_39406, C.cajan_39446, C.cajan_39447, C.cajan_39503, C.cajan_39518, C.cajan_39557,
C.cajan_39626, C.cajan_39635, C.cajan_39663, C.cajan_39680, C.cajan_39694, C.cajan_39703, C.cajan_39712, C.cajan_39713, C.cajan_39723, C.cajan_39880, C.cajan_39955, C.cajan_39996, C.cajan_40019, C.cajan_40026, C.cajan_40047, C.cajan_40068, C.cajan_40123, C.cajan_40300, C.cajan_40429, C.cajan_40451, C.cajan_40453, C.cajan_40586, C.cajan_40611, C.cajan_40631, C.cajan_40636,
C.cajan_40640, C.cajan_40694, C.cajan_40706, C.cajan_40742, C.cajan_40809, C.cajan_40830, C.cajan_40851, C.cajan_40895, C.cajan_40897, C.cajan_40928, C.cajan_40937, C.cajan_40961, C.cajan_40974, C.cajan_41045, C.cajan_41047, C.cajan_41079, C.cajan_41100, C.cajan_41106, C.cajan_41107, C.cajan_41119, C.cajan_41160, C.cajan_41269, C.cajan_41287, C.cajan_41427, C.cajan_41449,
C.cajan_41466, C.cajan_41519, C.cajan_41577, C.cajan_41624, C.cajan_41694, C.cajan_41718, C.cajan_41726, C.cajan_41755, C.cajan_41794, C.cajan_41798, C.cajan_41803, C.cajan_41841, C.cajan_41891, C.cajan_42008, C.cajan_42057, C.cajan_42169, C.cajan_42320, C.cajan_42353, C.cajan_42378, C.cajan_42441, C.cajan_42530, C.cajan_42546, C.cajan_42562, C.cajan_42637, C.cajan_42638,
C.cajan_42665, C.cajan_42713, C.cajan_42752, C.cajan_42754, C.cajan_42763, C.cajan_42793, C.cajan_42895, C.cajan_42911, C.cajan_43031, C.cajan_43096, C.cajan_43097, C.cajan_43212, C.cajan_43215, C.cajan_43235, C.cajan_43341, C.cajan_43475, C.cajan_43482, C.cajan_43610, C.cajan_43640, C.cajan_43655, C.cajan_43701, C.cajan_43756, C.cajan_43887, C.cajan_43894, C.cajan_43919,
C.cajan_43923, C.cajan_43932, C.cajan_43951, C.cajan_44032, C.cajan_44036, C.cajan_44091, C.cajan_44164, C.cajan_44196, C.cajan_44320, C.cajan_44325, C.cajan_44384, C.cajan_44418, C.cajan_44437, C.cajan_44488, C.cajan_44612, C.cajan_44802, C.cajan_44947, C.cajan_45002, C.cajan_45211, C.cajan_45222, C.cajan_45241, C.cajan_45332, C.cajan_45427, C.cajan_45459, C.cajan_45571,
C.cajan_45642, C.cajan_45700, C.cajan_45726, C.cajan_45880, C.cajan_45955, C.cajan_46025, C.cajan_46091, C.cajan_46100, C.cajan_46126, C.cajan_46251, C.cajan_46260, C.cajan_46355, C.cajan_46413, C.cajan_46489, C.cajan_46520, C.cajan_46577, C.cajan_46603, C.cajan_46611, C.cajan_46630, C.cajan_46699, C.cajan_46974, C.cajan_47004, C.cajan_47202, C.cajan_47313, C.cajan_47490,
C.cajan_47514, C.cajan_47741, C.cajan_48183, C.cajan_48222, C.cajan_48534, C.cajan_48553
